Pathway: Pentose phosphate pathway - Helicoverpa zea (corn earworm)
KEGG pathway hze00030
Organism: Helicoverpa zea (corn earworm) (Eukaryotes > Animals > Insects > Lepidoptera)
The steps and any description are KEGG's general ones. This genome's genes are matched to them by orthology.
Class: Metabolism > Carbohydrate metabolism

## Pentose phosphate pathway (Pentose phosphate cycle) (module M00004, complete in this genome)
1. beta-D-Glucose 6-phosphate => D-Glucono-1,5-lactone 6-phosphate. beta-D-Glucose 6-phosphate + NADP+ <=> D-Glucono-1,5-lactone 6-phosphate + NADPH + H+ (R02736, EC 1.1.1.363, 1.1.1.49). Catalysed by glucose-6-phosphate 1-dehydrogenase: Zw (124645659). Alternatively: beta-D-Glucose 6-phosphate + NAD+ <=> D-Glucono-1,5-lactone 6-phosphate + NADH + H+ (R10907, EC 1.1.1.363). Catalysed by glucose-6-phosphate 1-dehydrogenase: Zw.
2. D-Glucono-1,5-lactone 6-phosphate => 6-Phospho-D-gluconate. D-Glucono-1,5-lactone 6-phosphate + H2O <=> 6-Phospho-D-gluconate (R02035, EC 3.1.1.31). Catalysed by 6-phosphogluconolactonase: 6pgl (124642483).
3. 6-Phospho-D-gluconate => D-Ribulose 5-phosphate. 6-Phospho-D-gluconate + NADP+ <=> D-Ribulose 5-phosphate + CO2 + NADPH + H+ (R01528, EC 1.1.1.44). Catalysed by 6-phosphogluconate dehydrogenase: Pgd (124644773). Alternatively: 6-Phospho-D-gluconate + NAD+ <=> D-Ribulose 5-phosphate + CO2 + NADH + H+ (R10221, EC 1.1.1.343). Catalysed by 6-phosphogluconate dehydrogenase: Pgd.
4. D-Ribulose 5-phosphate <=> D-Xylulose 5-phosphate (R01529, EC 5.1.3.1). Catalysed by ribulose-phosphate 3-epimerase: Rpe (124632178).
5. From the product of step 3: D-Ribulose 5-phosphate <=> D-Ribose 5-phosphate. D-Ribose 5-phosphate <=> D-Ribulose 5-phosphate (R01056, EC 5.3.1.6). Catalysed by ribose 5-phosphate isomerase A: Rpi (124632341).
6. D-Ribose 5-phosphate + D-Xylulose 5-phosphate <=> Sedoheptulose 7-phosphate + D-Glyceraldehyde 3-phosphate. Sedoheptulose 7-phosphate + D-Glyceraldehyde 3-phosphate <=> D-Ribose 5-phosphate + D-Xylulose 5-phosphate (R01641, EC 2.2.1.1). Catalysed by transketolase: 124640610.
7. Sedoheptulose 7-phosphate + D-Glyceraldehyde 3-phosphate <=> D-Erythrose 4-phosphate + D-Fructose 6-phosphate (R08575, EC 2.2.1.2). Catalysed by transaldolase: Taldo (124632571).
8. D-Erythrose 4-phosphate + D-Xylulose 5-phosphate <=> D-Fructose 6-phosphate + D-Glyceraldehyde 3-phosphate. D-Fructose 6-phosphate + D-Glyceraldehyde 3-phosphate <=> D-Erythrose 4-phosphate + D-Xylulose 5-phosphate (R01067, EC 2.2.1.1). Catalysed by transketolase: 124640610.
9. D-Fructose 6-phosphate <=> alpha-D-Glucose 6-phosphate. alpha-D-Glucose 6-phosphate <=> D-Fructose 6-phosphate (R13199, EC 5.3.1.9). Catalysed by glucose-6-phosphate isomerase: Pgi (124641155).
10. alpha-D-Glucose 6-phosphate <=> beta-D-Glucose 6-phosphate (R02739, EC 5.3.1.9). Catalysed by glucose-6-phosphate isomerase: Pgi.

## Further reactions
D-Fructose 6-phosphate => D-Fructose 1,6-bisphosphate. ATP + D-Fructose 6-phosphate <=> ADP + D-Fructose 1,6-bisphosphate (R00756, EC 2.7.1.11). Catalysed by 6-phosphofructokinase 1: Pfk (124643781).
D-Fructose 1,6-bisphosphate <=> D-Glyceraldehyde 3-phosphate. D-Fructose 1,6-bisphosphate <=> Glycerone phosphate + D-Glyceraldehyde 3-phosphate (R01068, EC 4.1.2.13). Catalysed by fructose-bisphosphate aldolase, class I: Ald1 (124639308), 124639822.
D-Ribose 5-phosphate <=> 5-Phospho-alpha-D-ribose 1-diphosphate. ATP + D-Ribose 5-phosphate <=> AMP + 5-Phospho-alpha-D-ribose 1-diphosphate (R01049, EC 2.7.6.1). Catalysed by ribose-phosphate pyrophosphokinase: Prps (124636861), 124637116.
D-Fructose 1,6-bisphosphate => D-Fructose 6-phosphate. D-Fructose 1,6-bisphosphate + H2O <=> D-Fructose 6-phosphate + Orthophosphate (R00762, EC 3.1.3.11). Catalysed by fructose-1,6-bisphosphatase I: fbp (124636975).
alpha-D-Glucose 6-phosphate <=> beta-D-Fructose 6-phosphate (R02740, EC 5.3.1.9). Catalysed by glucose-6-phosphate isomerase: Pgi.
D-Glycerate => 2-Phospho-D-glycerate. D-Glycerate + ATP <=> 2-Phospho-D-glycerate + ADP (R08572, EC 2.7.1.165). Catalysed by glycerate 2-kinase: 124641905.
D-Glucose => D-Glucono-1,5-lactone. D-Glucose + Quinone <=> D-Glucono-1,5-lactone + Hydroquinone (R00305, EC 1.1.5.9). Catalysed by glucose 1-dehydrogenase (FAD, quinone): 124639357, 124639555, Gld (124639671).
D-Glucono-1,5-lactone => D-Gluconic acid. D-Glucono-1,5-lactone + H2O <=> D-Gluconic acid (R01519, EC 3.1.1.17). Catalysed by gluconolactonase: 124633817, 124640628, 124640629.
D-Ribose <=> D-Ribose 5-phosphate. ATP + D-Ribose <=> ADP + D-Ribose 5-phosphate (R01051, EC 2.7.1.15). Catalysed by ribokinase: 124636155.
alpha-D-Ribose 1-phosphate <=> D-Ribose 5-phosphate (R01057, EC 5.4.2.2, 5.4.2.7). Catalysed by phosphoglucomutase: Pgm1 (124639043); phosphoglucomutase / phosphopentomutase: Pgm2a (124629903).
Sedoheptulose => Sedoheptulose 7-phosphate. ATP + Sedoheptulose <=> ADP + Sedoheptulose 7-phosphate (R01844, EC 2.7.1.14). Catalysed by sedoheptulokinase: 124638698.
2-Deoxy-D-ribose 1-phosphate <=> 2-Deoxy-D-ribose 5-phosphate (R02749, EC 5.4.2.7). Catalysed by phosphoglucomutase / phosphopentomutase: Pgm2a.
2-Deoxy-D-ribose 5-phosphate <=> D-Glyceraldehyde 3-phosphate. 2-Deoxy-D-ribose 5-phosphate <=> D-Glyceraldehyde 3-phosphate + Acetaldehyde (R01066, EC 4.1.2.4). Catalysed by deoxyribose-phosphate aldolase: Dera (124630384).
Deoxyribose <=> 2-Deoxy-D-ribose 5-phosphate. 2-Deoxy-D-ribose 5-phosphate + ADP <=> Deoxyribose + ATP (R02750, EC 2.7.1.15). Catalysed by ribokinase: 124636155.

## Modules complete in this genome
Pentose phosphate pathway (Pentose phosphate cycle) (M00004)
PRPP biosynthesis, ribose-5P => PRPP (M00005)
Pentose phosphate pathway, oxidative phase, glucose-6P => ribulose-5P (M00006)
Pentose phosphate pathway, non-oxidative phase, fructose-6P => ribose-5P (M00007)
